EGLN2: predicted functional interactions
Reactome functional interaction network. Organism: Homo sapiens.

- EGLN2 has a predicted functional interaction (classifier score) with EGLN3 (0.99).